Glycerol degradation via glycerol kinase pathway in Paraburkholderia humisilvae

Class: Polyol metabolism. Proteins placed by automatic annotation (unreviewed entries).

Sub-pathway: sn-glycerol 3-phosphate from glycerol
Step 1 of 1: glycerol kinase (EC 2.7.1.30). Genes: glpK (LMG29542_03178, A0A6J5DY25)
  glycerol + ATP = sn-glycerol 3-phosphate + ADP + H(+) [RHEA:21644]
